Pathway: Peroxisome - Pseudomonas cavernae
KEGG pathway pcav04146
Organism: Pseudomonas cavernae (Prokaryotes > Bacteria > other Gammaproteobacteria > Pseudomonas)
The steps and any description are KEGG's general ones. This genome's genes are matched to them by orthology.
Only part of this genome's gene assignments is listed here.
Class: Cellular Processes > Transport and catabolism

Peroxisomes are essential organelles that play a key role in redox signalling and lipid homeostasis. They contribute to many crucial metabolic processes such as fatty acid oxidation, biosynthesis of ether lipids and free radical detoxification. The biogenesis of peroxisomes starts with the early peroxins PEX3, PEX16 and PEX19 and proceeds via several steps. The import of membrane proteins into peroxisomes needs PEX19 for recognition, targeting and insertion via docking at PEX3. Matrix proteins in the cytosol are recognized by peroxisomal targeting signals (PTS) and transported to the docking complex at the peroxisomal membrane. Peroxisomes' deficiencies lead to severe and often fatal inherited peroxisomal disorders (PD). PDs are usually classified in two groups. The first group is disorders of peroxisome biogenesis which include Zellweger syndrome, and the second group is single peroxisomal enzyme deficiencies.

Genes
  D3880_12360: NADP-dependent isocitrate dehydrogenase [K00031; EC 1.1.1.42]
  D3880_14305: FAD-binding oxidoreductase [K00803; EC 2.5.1.26]
  D3880_11265: hydroxymethylglutaryl-CoA lyase [K01640; EC 4.1.3.4]
  D3880_08410: CoA transferase [K01796; EC 5.1.99.4]
  D3880_10290: CoA transferase [K01796; EC 5.1.99.4]
  D3880_15695: CoA transferase [K01796; EC 5.1.99.4]
  D3880_17710: CoA transferase [K01796; EC 5.1.99.4]
  D3880_05625: long-chain-fatty-acid--CoA ligase [K01897; EC 6.2.1.3]
  D3880_06420: long-chain fatty acid--CoA ligase [K01897; EC 6.2.1.3]
  D3880_10310: long-chain fatty acid--CoA ligase [K01897; EC 6.2.1.3]
  D3880_13875: AMP-binding protein [K01897; EC 6.2.1.3]
  D3880_16145: long-chain fatty acid--CoA ligase [K01897; EC 6.2.1.3]
  D3880_16150: long-chain-fatty-acid--CoA ligase [K01897; EC 6.2.1.3]
  D3880_17765: acyl-CoA synthetase [K01897; EC 6.2.1.3]
  D3880_10945: NAD(+) diphosphatase [K03426; EC 3.6.1.22]
  D3880_15730: catalase family peroxidase [K03781; EC 1.11.1.6]
  D3880_18070: superoxide dismutase [Fe] [K04564; EC 1.15.1.1]
